One subsystem of EMBL GEMs Bacillus vietnamensis NBRC 101237, a genome-scale metabolic model of Bacillus vietnamensis NBRC 101237: 9 reactions and 13 genes.
The model file names no subsystems; reactions are grouped by the subsystem or pathway that their identifiers have in BiGG, VMH, KEGG or MetaCyc, so a group may be only a fragment of its pathway.

1. Alkaline phosphatase  Dihydroneopterin, EC 3.1.3.1
   2-Amino-4-hydroxy-6-(erythro-1,2,3-trihydroxypropyl)dihydropteridine triphosphate + 3 H2O → Dihydroneopterin + 2 H+ + 3 Phosphate  (cytosol)
   Genes: WP_061808935.1 or WP_061809732.1

2. Dihydrofolate reductase
   7,8-Dihydrofolate + NADP+ ⇌ NADPH + Folate  (cytosol)
   Genes: BN987_RS06285 [WP_034758576_1]

3. Formate-tetrahydrofolate ligase, EC 6.3.4.3
   ATP + Formate + 5,6,7,8-Tetrahydrofolate → 10-Formyltetrahydrofolate + ADP + Phosphate  (cytosol)
   Genes: WP_061809847.1

4. Methenyltetrahydrofolate cyclohydrolase, EC 3.5.4.9
   H2O + 5,10-Methenyltetrahydrofolate ⇌ 10-Formyltetrahydrofolate + H+  (cytosol)
   Genes: WP_061809678.1 or WP_061809847.1 or WP_082804767.1

5. Glycolaldehyde dehydrogenase, EC 1.2.1.21
   Glycolaldehyde + H2O + NAD+ → Glycolate + 2 H+ + NADH  (cytosol)
   Genes: WP_061809902.1 or WP_061810008.1 or WP_061810318.1 or WP_061811053.1

6. 2-amino-4-hydroxy-6-hydroxymethyldihydropteridine diphosphokinase
   ATP + 2 Amino 4 hydroxy 6 hydroxymethyl 7 8 dihydropteridine → AMP + H+ + 2 Amino 4 hydroxy 6 hydroxymethyl 7 8 dihydropteridine diphosphate  (cytosol)
   Genes: folK [WP_034763018_1]

7. Dihydropteroate synthase, EC 2.5.1.15
   4-Aminobenzoate + 2 Amino 4 hydroxy 6 hydroxymethyl 7 8 dihydropteridine diphosphate → Dihydropteroate + Diphosphate  (cytosol)
   Genes: WP_082804741.1

8. Methylenetetrahydrofolate dehydrogenase (NADP), EC 1.5.1.5
   5,10-Methylenetetrahydrofolate + NADP+ ⇌ 5,10-Methenyltetrahydrofolate + NADPH  (cytosol)
   Genes: WP_061809678.1 or WP_082804767.1

9. 5 10 methylenetetrahydrofolatereductase  NADPH, EC 1.5.1.20
   2 H+ + 5,10-Methylenetetrahydrofolate + NADPH → 5-Methyltetrahydrofolate + NADP+  (cytosol)
   Genes: WP_061810283.1

Subsystem: Folate Metabolism